TRNA-queuosine biosynthesis in Salinibacter ruber DSM 13855

Class: tRNA modification. Proteins placed by automatic annotation (unreviewed entries).

Member: S-adenosylmethionine:tRNA ribosyltransferase-isomerase (EC 2.4.99.17). Genes: queA (SRU_1653, Q2S209)
  7-aminomethyl-7-carbaguanosine(34) in tRNA + S-adenosyl-L-methionine = epoxyqueuosine(34) in tRNA + adenine + L-methionine + 2 H(+) [RHEA:32155]
